Pathway: Endocytosis - Globicephala melas (long-finned pilot whale)
KEGG pathway gmf04144
Organism: Globicephala melas (long-finned pilot whale) (Eukaryotes > Animals > Mammals > Artiodactyla)
The steps and any description are KEGG's general ones. This genome's genes are matched to them by orthology.
Class: Cellular Processes > Transport and catabolism

## Interactions and regulation (reference wiring, genes placed by orthology)
Key: -> activation, -| inhibition, => induced expression, =| repressed expression, --- binding, -+- dissociation, ..> indirect effect, -/- lost interaction, ... state change.
TGFBR1/TGFBR2 phosphorylates SMAD2/SMAD3
the complex of SH3KBP1 + SH3GL2 group (SH3GL2, SH3GL3, SH3GL1, SH3GLB1, SH3GLB2) + CBL/CBLB/CBLC --- EGFR group (EGFR, PDGFRA, FGFR2, FGFR3, FGFR4, IGF1R)
the complex of EPN3/EPN1/EPN2 + EPS15/EPS15L1 --- EGFR group
the complex of CLTA/CLTB/CLTC + AP2A1 group (AP2A1, AP2A2, AP2B1, AP2M1, AP2S1) --- EHD2
CBL group (CBL, CBLB, CBLC, NEDD4, NEDD4L, MDM2, TRAF6, RNF41, ITCH, SMURF2, SMURF1, WWP1) ubiquitinates EGFR group
the complex of LDLRAP1 + DAB2 --- LDLR
The complex of GRK1 group (GRK1, GRK7, GRK2, GRK3, GRK5, GRK6) + ARRB1/ARRB2 phosphorylates CCR5 group (CCR5, CXCR1, CXCR4, 115849895 [CXCR2])
RHOA --- IL2RA/IL2RB/IL2RG
SRC phosphorylates CAV1/CAV2/CAV3
EHD3 --- RBSN
RBSN --- RAB4A/132594562 [RAB4A]; EHD1
RAB4A/132594562 [RAB4A] --- RUFY1/RUFY2
EHD1 --- RAB11FIP1/RAB11FIP2/RAB11FIP5
RAB11FIP1/RAB11FIP2/RAB11FIP5 --- RAB11A/RAB11B
VPS45 --- RBSN
CHMP5 --- VPS4A/VPS4B
VPS4A/VPS4B --- VTA1
CHMP7 --- CHMP4B/CHMP4A/CHMP4C
CHMP4B/CHMP4A/CHMP4C --- PDCD6IP
CHMP1B/CHMP1A/115848252 [CHMP1] --- the complex of VPS4A/VPS4B + VTA1; CHMP2A/CHMP2B
HGS --- STAM/STAM2/115845577 [STAM]
MVB12A --- PDCD6IP

## Genes
PIP5K1C (115846730): (RefSeq) phosphatidylinositol 4-phosphate 5-kinase type-1 gamma isoform X1 [K00889; EC 2.7.1.68]
PIP5K1A (115846978): (RefSeq) phosphatidylinositol 4-phosphate 5-kinase type-1 alpha isoform X2 [K00889; EC 2.7.1.68]
PIP5K1B (115863840): (RefSeq) phosphatidylinositol 4-phosphate 5-kinase type-1 beta isoform X1 [K00889; EC 2.7.1.68]
GRK1 (115853320): rhodopsin kinase [K00909; EC 2.7.11.14]
GRK7 (115862129): rhodopsin kinase [K00909; EC 2.7.11.14]
GRK2 (115840465): beta-adrenergic-receptor kinase [K00910; EC 2.7.11.15]
GRK3 (115855422): beta-adrenergic-receptor kinase [K00910; EC 2.7.11.15]
PLD2 (115856120): (RefSeq) phospholipase D2 [K01115; EC 3.1.4.4]
PLD1 (115856926): (RefSeq) phospholipase D1 isoform X2 [K01115; EC 3.1.4.4]
DNM1 (115854427): (RefSeq) dynamin-1 isoform X3 [K01528; EC 3.6.5.5]
DNM3 (115863044): (RefSeq) dynamin-3 isoform X6 [K01528; EC 3.6.5.5]
HRAS (115849552): (RefSeq) GTPase HRas isoform X1 [K02833]
TRAF6 (115857534): (RefSeq) TNF receptor-associated factor 6 isoform X1 [K03175; EC 2.3.2.27]
HSPA8 (115843591): (RefSeq) heat shock cognate 71 kDa protein [K03283]
115846169: LOW QUALITY PROTEIN: heat shock cognate 71 kDa protein-like [K03283]
HSPA1L (115849394): (RefSeq) heat shock 70 kDa protein 1-like [K03283]
115850509: heat shock 70 kDa protein 1B [K03283]
HSPA6 (132597140): (RefSeq) LOW QUALITY PROTEIN: heat shock 70 kDa protein 6 [K03283]
132598113: heat shock 70 kDa protein 1B [K03283]
CXCR1 (115849759): C-X-C chemokine receptor type 1 [K04175]
CCR5 (115846522): C-C chemokine receptor type 5 [K04180]
CXCR4 (115867071): C-X-C chemokine receptor type 4 [K04189]
PARD3 (115842266): partitioning defective protein 3 [K04237]
EGFR (115860975): epidermal growth factor receptor [K04361; EC 2.7.10.1]
PDGFRA (115865632): platelet-derived growth factor receptor alpha [K04363; EC 2.7.10.1]
TGFBR2 (115838844): TGF-beta receptor type-2 [K04388; EC 2.7.11.30]
CDC42 (115863100): (RefSeq) cell division control protein 42 homolog isoform X1 [K04393]
ARRB1 (115841779): (RefSeq) beta-arrestin-1 isoform X2 [K04439]
ARRB2 (115856137): (RefSeq) beta-arrestin-2 isoform X1 [K04439]
SMAD2 (115859231): mothers against decapentaplegic homolog 2 [K04500]
RHOA (115858857): (RefSeq) transforming protein RhoA [K04513]
CLTA (115867851): (RefSeq) clathrin light chain A isoform X9 [K04644]
CLTB (115847232): (RefSeq) clathrin light chain B isoform X2 [K04645]
CLTC (115866352): (RefSeq) clathrin heavy chain 1 isoform X1 [K04646]
TGFBR1 (115838688): TGF-beta receptor type-1 [K04674; EC 2.7.11.30]
SMURF2 (115845445): (RefSeq) E3 ubiquitin-protein ligase SMURF2 [K04678; EC 2.3.2.26]
SMURF1 (115846823): (RefSeq) E3 ubiquitin-protein ligase SMURF1 isoform X1 [K04678; EC 2.3.2.26]
ZFYVE16 (115847164): MAD, mothers against decapentaplegic interacting protein [K04679]
ZFYVE9 (115860406): MAD, mothers against decapentaplegic interacting protein [K04679]
STAM (115839998): (RefSeq) signal transducing adapter molecule 1 [K04705]
115845577: LOW QUALITY PROTEIN: signal transducing adapter molecule 1-like [K04705]
STAM2 (115851052): (RefSeq) signal transducing adapter molecule 2 isoform X1 [K04705]
CBL (115843274): (RefSeq) E3 ubiquitin-protein ligase CBL isoform X2 [K04707; EC 2.3.2.27]
115849895: C-X-C chemokine receptor type 2 [K05050]
IL2RA (115842207): interleukin 2 receptor alpha [K05068]
IL2RB (115852841): interleukin 2 receptor beta [K05069]
IL2RG (115849491): interleukin 2 receptor gamma [K05070]
IGF1R (115861920): insulin-like growth factor 1 receptor [K05087; EC 2.7.10.1]
FGFR2 (115843444): (RefSeq) fibroblast growth factor receptor 2 isoform X1 [K05093; EC 2.7.10.1]
FGFR3 (115863670): fibroblast growth factor receptor 3 [K05094; EC 2.7.10.1]
FGFR4 (115847222): fibroblast growth factor receptor 4 [K05095; EC 2.7.10.1]
ITCH (115839309): (RefSeq) E3 ubiquitin-protein ligase Itchy homolog [K05632; EC 2.3.2.26]
WWP1 (115843333): (RefSeq) NEDD4-like E3 ubiquitin-protein ligase WWP1 isoform X1 [K05633; EC 2.3.2.26]
SRC (115839255): (RefSeq) proto-oncogene tyrosine-protein kinase Src isoform X3 [K05704; EC 2.7.10.2]
GIT1 (115856027): (RefSeq) ARF GTPase-activating protein GIT1 isoform X3 [K05737]
ARPC5 (115848441): (RefSeq) actin-related protein 2/3 complex subunit 5 [K05754]
115859105: actin-related protein 2/3 complex subunit 5-like protein [K05754]
ARPC4 (115844057): (RefSeq) actin-related protein 2/3 complex subunit 4 [K05755]
115855267: actin-related protein 2/3 complex subunit 3 isoform X4 [K05756]
ARPC1B (115846806): (RefSeq) actin-related protein 2/3 complex subunit 1B [K05757]
ARPC1A (115846807): (RefSeq) actin-related protein 2/3 complex subunit 1A [K05757]
ARPC2 (115849588): (RefSeq) actin-related protein 2/3 complex subunit 2 [K05758]
PRKCI (115857039): atypical protein kinase C iota type [K06069; EC 2.7.11.13]
PARD6B (115843226): partitioning defective protein 6 [K06093]
PARD6A (115856934): partitioning defective protein 6 [K06093]
PARD6G (115859365): partitioning defective protein 6 [K06093]
CAV1 (115853867): (RefSeq) caveolin-1 isoform X1 [K06278]
TFRC (115854829): transferrin receptor [K06503]
IGF2R (115851271): insulin-like growth factor 2 receptor [K06564]
MDM2 (115858475): (RefSeq) E3 ubiquitin-protein ligase Mdm2 [K06643; EC 2.3.2.27]
115849437: BOLA class I histocompatibility antigen, alpha chain BL3-7-like isoform X1 [K06751]
RAB35 (115855351): (RefSeq) ras-related protein Rab-35 isoform X1 [K07876]
RAB4A (115843527): (RefSeq) ras-related protein Rab-4A isoform X2 [K07879]
132594562: ras-related protein Rab-4A [K07879]
RAB5A (115863460): (RefSeq) ras-related protein Rab-5A isoform X1 [K07887]
RAB5B (115858621): (RefSeq) ras-related protein Rab-5B isoform X1 [K07888]
RAB5C (115843769): (RefSeq) ras-related protein Rab-5C [K07889]
RAB31 (115842032): (RefSeq) ras-related protein Rab-31 [K07891]
RAB22A (115844476): (RefSeq) ras-related protein Rab-22A [K07891]
RAB7A (115848492): (RefSeq) ras-related protein Rab-7a [K07897; EC 3.6.5.2]
RAB8A (115865444): (RefSeq) ras-related protein Rab-8A [K07901]
RAB10 (115854245): (RefSeq) ras-related protein Rab-10 [K07903]
RAB11A (115862901): (RefSeq) ras-related protein Rab-11A [K07904]
RAB11B (115865155): (RefSeq) ras-related protein Rab-11B [K07905]
ARF1 (115846224): (RefSeq) ADP-ribosylation factor 1 [K07937]
115849110: ADP-ribosylation factor 2 isoform X9 [K07937]
ARF3 (115841373): (RefSeq) ADP-ribosylation factor 3 [K07938]
ARF4 (115859013): (RefSeq) ADP-ribosylation factor 4 [K07939]
ARF5 (115851630): (RefSeq) ADP-ribosylation factor 5 [K07940]
ARF6 (115852261): (RefSeq) ADP-ribosylation factor 6 [K07941]
GRK5 (115843433): G protein-coupled receptor kinase [K08291; EC 2.7.11.16]
GRK6 (115847199): G protein-coupled receptor kinase [K08291; EC 2.7.11.16]
DNAJC6 (115858229): (RefSeq) auxilin isoform X3 [K09526]
PML (115862814): E3 SUMO-protein ligase PML [K10054; EC 2.3.2.-]
CAPZA3 (115844394): (RefSeq) F-actin-capping protein subunit alpha-3 [K10364]
CAPZA2 (115853871): (RefSeq) F-actin-capping protein subunit alpha-2 [K10364]
CAPZA1 (115859748): (RefSeq) F-actin-capping protein subunit alpha-1 [K10364]
115866129: F-actin-capping protein subunit alpha-1-like [K10364]
CAPZB (115863549): (RefSeq) F-actin-capping protein subunit beta isoform X2 [K10365]
KIF5B (115839989): (RefSeq) kinesin-1 heavy chain [K10396; EC 5.6.1.3]
KIF5C (115851074): (RefSeq) kinesin heavy chain [K10396; EC 5.6.1.3]
KIF5A (115858555): (RefSeq) kinesin heavy chain isoform X1 [K10396; EC 5.6.1.3]
NEDD4 (115864771): (RefSeq) E3 ubiquitin-protein ligase NEDD4 isoform X1 [K10591; EC 2.3.2.26]
SH3GL2 (115844006): (RefSeq) endophilin-A1 isoform X3 [K11247]
SH3GL3 (115864609): (RefSeq) endophilin-A3 isoform X1 [K11247]
SH3GL1 (115865046): (RefSeq) endophilin-A2 isoform X2 [K11247]
SH3GLB1 (115858327): (RefSeq) endophilin-B1 isoform X3 [K11248]
AP2A1 (115849030): (RefSeq) AP-2 complex subunit alpha-1 isoform X3 [K11824]
AP2A2 (115849539): (RefSeq) AP-2 complex subunit alpha-2 isoform X3 [K11824]
AP2B1 (115850014): (RefSeq) AP-2 complex subunit beta isoform X1 [K11825]
AP2M1 (115856122): (RefSeq) AP-2 complex subunit mu [K11826]
AP2S1 (115862256): (RefSeq) AP-2 complex subunit sigma [K11827]
USP8 (115845123): (RefSeq) ubiquitin carboxyl-terminal hydrolase 8 isoform X1 [K11839; EC 3.4.19.12]
STAMBP (115864116): (RefSeq) STAM-binding protein [K11866; EC 3.4.19.12]
RNF41 (115858609): (RefSeq) E3 ubiquitin-protein ligase NRDP1 isoform X1 [K11981; EC 2.3.2.27]
HGS (115845366): (RefSeq) hepatocyte growth factor-regulated tyrosine kinase substrate isoform X3 [K12182]
TSG101 (115857660): (RefSeq) tumor susceptibility gene 101 protein [K12183]
115863366: vacuolar protein sorting-associated protein 28 homolog isoform X1 [K12184]
132593312: vacuolar protein sorting-associated protein 28 homolog isoform X1 [K12184]
VPS37A (115839749): (RefSeq) vacuolar protein sorting-associated protein 37A isoform X1 [K12185]
VPS37C (115848572): (RefSeq) vacuolar protein sorting-associated protein 37C [K12185]
VPS37B (115855218): (RefSeq) vacuolar protein sorting-associated protein 37B [K12185]
VPS37D (115861307): (RefSeq) vacuolar protein sorting-associated protein 37D [K12185]
MVB12A (115865404): (RefSeq) multivesicular body subunit 12A [K12186]
SNF8 (115843822): (RefSeq) vacuolar-sorting protein SNF8 [K12188]
VPS25 (115843614): (RefSeq) vacuolar protein-sorting-associated protein 25 [K12189]
VPS36 (115866679): (RefSeq) vacuolar protein-sorting-associated protein 36 [K12190]
CHMP2A (115848054): (RefSeq) charged multivesicular body protein 2a isoform X1 [K12191]
CHMP2B (115855594): (RefSeq) charged multivesicular body protein 2b [K12192]
CHMP3 (115842479): (RefSeq) charged multivesicular body protein 3 isoform X1 [K12193]
CHMP4B (115839323): (RefSeq) charged multivesicular body protein 4b [K12194]
CHMP4A (132593261): (RefSeq) charged multivesicular body protein 4a [K12194]
CHMP6 (115845324): (RefSeq) charged multivesicular body protein 6 [K12195]
VPS4A (115856886): (RefSeq) vacuolar protein sorting-associated protein 4A isoform X1 [K12196]
VPS4B (115859317): (RefSeq) vacuolar protein sorting-associated protein 4B [K12196]
CHMP1B (115842023): (RefSeq) charged multivesicular body protein 1b [K12197]
115848252: charged multivesicular body protein 1B2-like isoform X2 [K12197]
CHMP1A (115848610): (RefSeq) charged multivesicular body protein 1a [K12197]
CHMP5 (115840175): (RefSeq) charged multivesicular body protein 5 [K12198]
VTA1 (115851383): (RefSeq) vacuolar protein sorting-associated protein VTA1 homolog isoform X1 [K12199]
PDCD6IP (115838875): (RefSeq) programmed cell death 6-interacting protein isoform X1 [K12200]
EHD2 (115862234): (RefSeq) EH domain-containing protein 2 [K12469]
SH3KBP1 (115845650): (RefSeq) SH3 domain-containing kinase-binding protein 1 isoform X7 [K12470]
EPN3 (115843809): (RefSeq) epsin-3 isoform X2 [K12471]
EPN1 (115849676): (RefSeq) epsin-1 isoform X1 [K12471]
EPN2 (115855769): (RefSeq) epsin-2 isoform X1 [K12471]
EPS15 (115860399): (RefSeq) epidermal growth factor receptor substrate 15 isoform X2 [K12472]
EPS15L1 (115865435): (RefSeq) epidermal growth factor receptor substrate 15-like 1 isoform X1 [K12472]
LDLR (115865211): (RefSeq) low-density lipoprotein receptor isoform X2 [K12473]
LDLRAP1 (115862345): (RefSeq) low density lipoprotein receptor adapter protein 1 isoform X1 [K12474]
DAB2 (115866512): (RefSeq) disabled homolog 2 isoform X1 [K12475]
EHD3 (115854153): (RefSeq) EH domain-containing protein 3 [K12476]
EHD4 (115845255): (RefSeq) EH domain-containing protein 4 [K12477]
EEA1 (115853029): (RefSeq) early endosome antigen 1 isoform X1 [K12478]
VPS45 (115846981): (RefSeq) vacuolar protein sorting-associated protein 45 isoform X1 [K12479]
RABEP1 (115855910): (RefSeq) rab GTPase-binding effector protein 1 isoform X2 [K12480]
RBSN (115844106): (RefSeq) rabenosyn-5 [K12481]
RUFY1 (115846201): (RefSeq) RUN and FYVE domain-containing protein 1 isoform X2 [K12482]
RUFY2 (115856294): (RefSeq) RUN and FYVE domain-containing protein 2 isoform X4 [K12482]
EHD1 (115840572): (RefSeq) EH domain-containing protein 1 [K12483]
RAB11FIP1 (115840405): (RefSeq) rab11 family-interacting protein 1 isoform X1 [K12484]
RAB11FIP2 (115843439): (RefSeq) rab11 family-interacting protein 2 [K12484]
RAB11FIP5 (115864102): (RefSeq) LOW QUALITY PROTEIN: rab11 family-interacting protein 5 [K12484]
RAB11FIP4 (115856085): (RefSeq) rab11 family-interacting protein 4 isoform X1 [K12485]
RAB11FIP3 (115861485): (RefSeq) rab11 family-interacting protein 3 isoform X1 [K12485]
SMAP1 (115854752): (RefSeq) stromal membrane-associated protein 1 isoform X1 [K12486]
SMAP2 (115859271): (RefSeq) stromal membrane-associated protein 2 isoform X1 [K12486]
GIT2 (115855384): (RefSeq) ARF GTPase-activating protein GIT2 isoform X1 [K12487]
ASAP2 (115846097): (RefSeq) arf-GAP with SH3 domain, ANK repeat and PH domain-containing protein 2 isoform X1 [K12488]
ASAP3 (115862884): (RefSeq) arf-GAP with SH3 domain, ANK repeat and PH domain-containing protein 3 isoform X3 [K12488]
ASAP1 (115863239): (RefSeq) arf-GAP with SH3 domain, ANK repeat and PH domain-containing protein 1 isoform X1 [K12488]
ACAP2 (115855235): (RefSeq) arf-GAP with coiled-coil, ANK repeat and PH domain-containing protein 2 isoform X8 [K12489]
ACAP1 (115856125): (RefSeq) arf-GAP with coiled-coil, ANK repeat and PH domain-containing protein 1 isoform X2 [K12489]
ACAP3 (115866306): (RefSeq) arf-GAP with coiled-coil, ANK repeat and PH domain-containing protein 3 [K12489]
ARAP3 (115844202): (RefSeq) arf-GAP with Rho-GAP domain, ANK repeat and PH domain-containing protein 3 isoform X1 [K12490]
AGAP3 (115851855): (RefSeq) arf-GAP with GTPase, ANK repeat and PH domain-containing protein 3 isoform X6 [K12491]
AGAP1 (115857676): (RefSeq) arf-GAP with GTPase, ANK repeat and PH domain-containing protein 1 isoform X11 [K12491]
ARFGAP1 (115844440): (RefSeq) ADP-ribosylation factor GTPase-activating protein 1 isoform X1 [K12492]
ARFGAP3 (115852702): (RefSeq) ADP-ribosylation factor GTPase-activating protein 3 isoform X1 [K12493]
ARFGAP2 (115857477): (RefSeq) ADP-ribosylation factor GTPase-activating protein 2 isoform X1 [K12493]
PSD3 (115841120): (RefSeq) PH and SEC7 domain-containing protein 3 isoform X1 [K12494]
PSD4 (115842463): (RefSeq) PH and SEC7 domain-containing protein 4 isoform X1 [K12494]
PSD (115857936): (RefSeq) PH and SEC7 domain-containing protein 1 isoform X2 [K12494]
PSD2 (115860052): (RefSeq) PH and SEC7 domain-containing protein 2 isoform X1 [K12494]
IQSEC3 (115841082): (RefSeq) IQ motif and SEC7 domain-containing protein 3 isoform X4 [K12495]
IQSEC1 (115848682): (RefSeq) IQ motif and SEC7 domain-containing protein 1 isoform X5 [K12495]
IQSEC2 (115849568): (RefSeq) IQ motif and SEC7 domain-containing protein 2 isoform X1 [K12495]
BIN1 (115843902): (RefSeq) myc box-dependent-interacting protein 1 isoform X5 [K12562]
115860899: amphiphysin [K12562]
CAV2 (115853868): (RefSeq) caveolin-2 [K12958]
CAV3 (115844079): (RefSeq) caveolin-3 [K12959]
NEDD4L (115859283): (RefSeq) E3 ubiquitin-protein ligase NEDD4-like isoform X2 [K13305; EC 2.3.2.26]
PIP5KL1 (115854436): phosphatidylinositol-4-phosphate 5-kinase-like protein 1 [K13712; EC 2.7.1.68]
CHMP7 (115864893): (RefSeq) charged multivesicular body protein 7 isoform X1 [K15053]
ACTR2 (115864040): (RefSeq) actin-related protein 2 isoform X2 [K17260]
AGAP2 (115858537): (RefSeq) arf-GAP with GTPase, ANK repeat and PH domain-containing protein 2 isoform X2 [K17848]
SNX2 (115860206): (RefSeq) sorting nexin-2 [K17917]
SNX1 (115864842): (RefSeq) sorting nexin-1 isoform X1 [K17917]
SNX12 (115849486): (RefSeq) sorting nexin-12 [K17918]
SNX3 (115866955): (RefSeq) sorting nexin-3 [K17918]
SNX4 (115854572): (RefSeq) sorting nexin-4 isoform X1 [K17919]
SNX32 (115840521): (RefSeq) sorting nexin-32 isoform X4 [K17920]
SNX6 (115852208): (RefSeq) sorting nexin-6 isoform X1 [K17920]
ARAP1 (115841822): (RefSeq) arf-GAP with Rho-GAP domain, ANK repeat and PH domain-containing protein 1 isoform X3 [K18439]
ARAP2 (115865934): (RefSeq) arf-GAP with Rho-GAP domain, ANK repeat and PH domain-containing protein 2 isoform X1 [K18440]
CYTH1 (115842692): (RefSeq) cytohesin-1 isoform X1 [K18441]
CYTH3 (115846834): (RefSeq) cytohesin-3 [K18441]
CYTH4 (115852837): (RefSeq) cytohesin-4 isoform X1 [K18441]
CYTH2 (115862215): (RefSeq) cytohesin-2 isoform X1 [K18441]
ARFGEF2 (115843196): (RefSeq) brefeldin A-inhibited guanine nucleotide-exchange protein 2 [K18442]
ARFGEF1 (115854952): (RefSeq) brefeldin A-inhibited guanine nucleotide-exchange protein 1 isoform X1 [K18442]
GBF1 (115857934): (RefSeq) Golgi-specific brefeldin A-resistance guanine nucleotide exchange factor 1 isoform X10 [K18443]
WASHC1 (115841081): (RefSeq) WASH complex subunit 1 [K18461]
WASHC2A (115845822): (RefSeq) WASH complex subunit 2A isoform X1 [K18462]
WASHC3 (115852939): (RefSeq) WASH complex subunit 3 isoform X2 [K18463]
WASHC5 (115863224): (RefSeq) WASH complex subunit 5 [K18464]
WASHC4 (115852905): (RefSeq) WASH complex subunit 4 [K18465]
VPS26B (115844559): (RefSeq) vacuolar protein sorting-associated protein 26B [K18466]
VPS26A (115856311): (RefSeq) vacuolar protein sorting-associated protein 26A isoform X1 [K18466]
VPS29 (115855274): (RefSeq) vacuolar protein sorting-associated protein 29 [K18467]
VPS35 (115840325): (RefSeq) vacuolar protein sorting-associated protein 35 [K18468]
ACTR3 (115845690): (RefSeq) actin-related protein 3 [K18584]
ACTR3B (115851884): (RefSeq) actin-related protein 3B isoform X1 [K18584]
PRKCZ (115865930): atypical protein kinase C zeta type [K18952; EC 2.7.11.13]
SPART (115866707): spartin [K19366]
SPG21 (115850339): maspardin [K19367]
ZFYVE27 (115857858): protrudin [K19368]
WIPF2 (115843742): (RefSeq) WAS/WASL-interacting protein family member 2 [K19475]
WIPF1 (115849923): (RefSeq) WAS/WASL-interacting protein family member 1 [K19475]
WIPF3 (115853787): (RefSeq) WAS/WASL-interacting protein family member 3 isoform X2 [K19475]
IST1 (115856861): vacuolar protein sorting-associated protein IST1 [K19476]
SH3GLB2 (115854402): (RefSeq) endophilin-B2 isoform X12 [K21269]
CBLB (115855660): (RefSeq) E3 ubiquitin-protein ligase CBL-B isoform X1 [K22517; EC 2.3.2.27]
CBLC (115862324): (RefSeq) E3 ubiquitin-protein ligase CBL-C [K22518; EC 2.3.2.27]
DNM2 (115865202): (RefSeq) dynamin-2 isoform X3 [K23484; EC 3.6.5.5]
SMAD3 (115862878): mothers against decapentaplegic homolog 3 [K23605]
WASL (115853898): (RefSeq) actin nucleation-promoting factor WASL isoform X2 [K23612]
CHMP4C (115843308): (RefSeq) charged multivesicular body protein 4c isoform X1 [K24782]
